Organism: Pantoea cypripedii. Proteins placed by automatic annotation (unreviewed entries).

Member: 3-deoxy-manno-octulosonate-8-phosphatase (EC 3.1.3.45). Genes: HA50_02410 (A0A1X1EQQ4)
  3-deoxy-alpha-D-manno-2-octulosonate-8-phosphate + H2O = 3-deoxy-alpha-D-manno-oct-2-ulosonate + phosphate [RHEA:11500]
Member: 3-deoxy-8-phosphooctulonate synthase (EC 2.5.1.55). Genes: kdsA (HA50_11405, A0A1X1EVJ6)
  D-arabinose 5-phosphate + phosphoenolpyruvate + H2O = 3-deoxy-alpha-D-manno-2-octulosonate-8-phosphate + phosphate [RHEA:14053]
Member: UDP-4-amino-4-deoxy-L-arabinose formyltransferase (EC 2.1.2.13); UDP-glucuronic acid oxidase (UDP-4-keto-hexauronic acid decarboxylating) (EC 1.1.1.305). Genes: arnA (HA50_29135, A0A1X1EGX2)
  UDP-4-amino-4-deoxy-beta-L-arabinose + (6R)-10-formyltetrahydrofolate = UDP-4-deoxy-4-formamido-beta-L-arabinose + (6S)-5,6,7,8-tetrahydrofolate + H(+) [RHEA:24706]
  UDP-alpha-D-glucuronate + NAD(+) = UDP-beta-L-threo-pentopyranos-4-ulose + CO2 + NADH [RHEA:24702]
Member: UDP-4-amino-4-deoxy-L-arabinose aminotransferase (EC 2.6.1.87). Genes: arnB (HA50_29145, A0A1X1EGF3)
  UDP-4-amino-4-deoxy-beta-L-arabinose + 2-oxoglutarate = UDP-beta-L-threo-pentopyranos-4-ulose + L-glutamate [RHEA:24710]
Member: undecaprenyl-phosphate 4-deoxy-4-formamido-L-arabinose transferase (EC 2.4.2.53). Genes: arnC (HA50_29140, A0A1X1EGF8)
  UDP-4-deoxy-4-formamido-beta-L-arabinose + di-trans,octa-cis-undecaprenyl phosphate = 4-deoxy-4-formamido-alpha-L-arabinopyranosyl di-trans,octa-cis-undecaprenyl phosphate + UDP [RHEA:27722]
Member: 4-deoxy-4-formamido-L-arabinose-phosphoundecaprenol deformylase (EC 3.5.1.n3). Genes: arnD (HA50_29130, A0A1X1EGN8)
  4-deoxy-4-formamido-alpha-L-arabinopyranosyl di-trans,octa-cis-undecaprenyl phosphate + H2O = 4-amino-4-deoxy-alpha-L-arabinopyranosyl di-trans,octa-cis-undecaprenyl phosphate + formate [RHEA:27734]
Member: Kdo2-lipid IVA acyltransferase (EC 2.3.1.241). Genes: lpxL (HA50_07520, A0A1X1ET54)
  an alpha-Kdo-(2->4)-alpha-Kdo-(2->6)-lipid IVA + a fatty acyl-[ACP] = an alpha-Kdo-(2->4)-alpha-Kdo-(2->6)-(acyl)-lipid IVA + holo-[ACP] [RHEA:69396]
Member: acyl-Kdo2-lipid IVA acyltransferase (EC 2.3.1.243). Genes: lpxM (HA50_11180, A0A1X1EV67)
  an alpha-Kdo-(2->4)-alpha-Kdo-(2->6)-(acyl)-lipid IVA + a fatty acyl-[ACP] = an alpha-Kdo-(2->4)-alpha-Kdo-(2->6)-lipid A + holo-[ACP] [RHEA:69400]
Member: Kdo2-lipid IVA palmitoleoyltransferase (EC 2.3.1.242). Genes: lpxP (HA50_20175, A0A1X1EZU0)
  an alpha-Kdo-(2->4)-alpha-Kdo-(2->6)-lipid IVA + a fatty acyl-[ACP] = an acyl-alpha-Kdo-(2->4)-alpha-Kdo-(2->6)-lipid IVA + holo-[ACP] [RHEA:74287]
Member: Kdo2-lipid A phosphotransferase (EC 2.7.4.29). Genes: lpxT (HA50_13060, A0A1X1EWF4)
  an alpha-Kdo-(2->4)-alpha-Kdo-(2->6)-lipid A + di-trans,octa-cis-undecaprenyl diphosphate = an alpha-D-Kdo-(2->4)-alpha-D-Kdo-(2->6)-lipid A 1-diphosphate + di-trans,octa-cis-undecaprenyl phosphate [RHEA:74291]
Other members. Genes: arnF (HA50_29115, A0A1X1EGE8)

Pathway: lipopolysaccharide biosynthesis (bacterial outer membrane biogenesis) in Pantoea cypripedii.
